Organism: Sinorhizobium terangae. Proteins placed by automatic annotation (unreviewed entries).

Sub-pathway: D-ribose 5-phosphate from beta-D-ribopyranose
Step 2 of 2: ribokinase (EC 2.7.1.15). Genes: rbsK (GHK62_10705, A0A6N7LBJ9), rbsK (GHK62_25210, A0A6N7LJY1)
  D-ribose + ATP = D-ribose 5-phosphate + ADP + H(+) [RHEA:13697]

Pathway: D-ribose degradation (carbohydrate metabolism) in Sinorhizobium terangae.
